CTP biosynthesis via de novo pathway in Brockia lithotrophica

Class: Pyrimidine metabolism. Proteins placed by automatic annotation (unreviewed entries).

Sub-pathway: UDP from UMP (UMPK route)
Step 1 of 1: UMP kinase (EC 2.7.4.22). Genes: pyrH (C7438_1396, A0A660KWW7)
  UMP + ATP = UDP + ADP [RHEA:24400]

Sub-pathway: CTP from UDP
Step 2 of 2: CTP synthase (glutamine hydrolyzing) (EC 6.3.4.2). Genes: C7438_1526 (A0A660KTI6)
  UTP + L-glutamine + ATP + H2O = CTP + L-glutamate + ADP + phosphate + 2 H(+) [RHEA:26426]
Step 2 of 2: CTP synthase (glutamine hydrolyzing) (EC 6.3.4.2). Genes: pyrG (C7438_1744, A0A660KYT2)
  UTP + L-glutamine + ATP + H2O = CTP + L-glutamate + ADP + phosphate + 2 H(+) [RHEA:26426]
  UTP + NH4(+) + ATP = CTP + ADP + phosphate + 2 H(+) [RHEA:16597]
  L-glutamine + H2O = L-glutamate + NH4(+) [RHEA:15889]
